One subsystem of EMBL GEMs Oceanococcus atlanticus 22II S10r2, a genome-scale metabolic model of Oceanococcus atlanticus 22II S10r2: 5 reactions and 4 genes.
The model file names no subsystems; reactions are grouped by the subsystem or pathway that their identifiers have in BiGG, VMH, KEGG or MetaCyc, so a group may be only a fragment of its pathway.

1. Benzoylsuccinyl-CoA thiolase
   CoA + 4 H+ + O-Succinylbenzoyl-CoA <-> Succinyl-CoA + Benzoyl-CoA  (cytosol)
   Genes: WP_083559199.1 and WP_083561518.1

2. Succinyl:benzoate CoA transferase
   4 H+ + Succinyl-CoA + Benzoate <-> Succinate + Benzoyl-CoA  (cytosol)
   Genes: WP_083559613.1

3. Succinyl:4-hydroxybenzoate CoA transferase
   4-Hydroxybenzoate + Succinyl-CoA <-> Succinate + 4 hydroxybenoyl CoA  (cytosol)
   Genes: WP_083559613.1

4. Benzaldehyde dehydrogenase, EC 1.2.1.29
   H2O + NAD+ + Benzaldehyde -> 2 H+ + NADH + Benzoate  (cytosol)
   Genes: WP_083562795.1

5. VNDH 2, EC 1.2.1.64
   H2O + NAD+ + 4-Hydroxybenzaldehyde -> 4-Hydroxybenzoate + 2 H+ + NADH  (cytosol)
   Genes: WP_083562795.1

Genes: WP_083559199.1, WP_083561518.1, WP_083562795.1, WP_083559613.1

Subsystem: Aromatic Compound degradation